Glycerolipid metabolism - Desertifilum tharense
KEGG pathway dtb00561
Organism: Desertifilum tharense (Prokaryotes > Bacteria > Cyanobacteriota > Desertifilum)
Genes are placed on KEGG's reference pathway by orthology. The organism may not use every step.
Only part of this genome's gene assignments is listed here.
Class: Metabolism > Lipid metabolism

## Reactions
Glycerol => sn-Glycerol 3-phosphate. ATP + Glycerol <=> ADP + sn-Glycerol 3-phosphate (R00847, EC 2.7.1.30). Catalysed by glycerol kinase: gltX (BH720_024740).
Acyl phosphate + sn-Glycerol 3-phosphate => 1-Acyl-sn-glycerol 3-phosphate. Acyl phosphate + sn-Glycerol 3-phosphate <=> 1-Acyl-sn-glycerol 3-phosphate + Orthophosphate (R12241, EC 2.3.1.275). Catalysed by acyl phosphate:glycerol-3-phosphate acyltransferase: plsY (BH720_004505).
Glycerone => Glycerone phosphate. Phosphoenolpyruvate + Glycerone <=> Pyruvate + Glycerone phosphate (R01012, EC 2.7.1.121). Catalysed by phosphoenolpyruvate---glycerone phosphotransferase subunit DhaL: dhaL (BH720_035925).
